Pentose phosphate pathway in Mycolicibacterium obuense

Class: Carbohydrate degradation. Proteins placed by automatic annotation (unreviewed entries).

Sub-pathway: D-glyceraldehyde 3-phosphate and beta-D-fructose 6-phosphate from D-ribose 5-phosphate and D-xylulose 5-phosphate (non-oxidative stage)
Step 2 of 3: transaldolase (EC 2.2.1.2). Genes: tal (WN67_14485, A0A0M2JXC6), tal (WN67_04805, A0A0M2K7D1)
  D-sedoheptulose 7-phosphate + D-glyceraldehyde 3-phosphate = D-erythrose 4-phosphate + beta-D-fructose 6-phosphate [RHEA:17053]

Sub-pathway: D-ribulose 5-phosphate from D-glucose 6-phosphate (oxidative stage)
Step 1 of 3: glucose-6-phosphate dehydrogenase (NADP(+)) (EC 1.1.1.49); glucose-6-phosphate dehydrogenase [NAD(P)(+)] (EC 1.1.1.363). Genes: zwf (WN67_18115, A0A0M2K0Y2), zwf (WN67_14480, A0A0M2K223), zwf (WN67_04800, A0A0M2K7C5)
  D-glucose 6-phosphate + NADP(+) = 6-phospho-D-glucono-1,5-lactone + NADPH + H(+) [RHEA:15841]
Step 2 of 3: 6-phosphogluconolactonase (EC 3.1.1.31). Genes: pgl (WN67_14470, A0A0M2K289), pgl (WN67_04790, A0A0M2K7Y3)
  6-phospho-D-glucono-1,5-lactone + H2O = 6-phospho-D-gluconate + H(+) [RHEA:12556]
Step 3 of 3: phosphogluconate dehydrogenase (NADP(+)-dependent, decarboxylating) (EC 1.1.1.44). Genes: WN67_30510 (A0A0J6YMZ3)
  6-phospho-D-gluconate + NADP(+) = D-ribulose 5-phosphate + CO2 + NADPH [RHEA:10116]
